Atp6v0e2
Organism: Rattus norvegicus (translated from human by orthology)
Evidence: text mining, prediction, high-throughput screens or automatic expansion of pathway diagrams; not curated as such by hand
Identifier: Q5EB76
Protein name: V-type proton ATPase subunit e 2

Text-mined or predicted regulation:
1. Transcription factors without a cited paper, each regulates transcription of Atp6v0e2: A0A8I5ZMQ8, E2f4, Egr1, Ets1, Foxa1, Gata3, Hnf4a, Tfap2c [PAZAR, DoRothEA confidence D]; Gtf2b [ENCODE-proximal]